L-asparagine biosynthesis in [Clostridium] leptum DSM 753

Class: Amino-acid biosynthesis. Proteins placed by automatic annotation (unreviewed entries).

Sub-pathway: L-asparagine from L-aspartate (ammonia route)
Step 1 of 1: aspartate--ammonia ligase (EC 6.3.1.1). Genes: asnA (CH238_01475, A0A855A951)
  L-aspartate + NH4(+) + ATP = L-asparagine + AMP + diphosphate + H(+) [RHEA:11372]
